Organism: Vigna angularis
Source: PlantRegMap
Method: promoter scan with the factor's binding motif, no further support

Genes with the motif in their promoter (225):
Vang0852s00020, Vang0727s00010, Vang04g05410, Vang0022ss04200, Vang10g05370, Vang01g02880, Vang0022ss02330, Vang02g05670, Vang03g02260, Vang01g12990, Vang06g19010, Vang03g04220, Vang0256s00130, Vang0156s00390, Vang0326s00150, Vang09g08390, Vang0021ss02040, Vang03g09490, Vang0022ss04270, Vang0087s00130, Vang0171s00150, Vang0276s00170, Vang0022ss03260, Vang01g11240, Vang06g14600,
Vang07g00770, Vang06g10670, Vang0039ss00610, Vang0721s00010, Vang0520s00020, Vang04g04720, Vang06g24450, Vang11g07520, Vang11g18290, Vang0026ss00360, Vang02g00880, Vang06g17010, Vang0380s00160, Vang03g12190, Vang0172s00640, Vang0004ss00520, Vang0010ss00620, Vang03g01960, Vang0039ss01680, Vang06g06930, Vang06g02360, Vang0058ss00590, Vang01g04960, Vang0268s00420, Vang08g03240,
Vang0589s00070, Vang04g14180, Vang1932s00010, Vang0022ss00120, Vang06g21970, Vang10g05210, Vang0010ss01740, Vang05g02840, Vang07g05900, Vang03g09030, Vang04g02200, Vang11g02890, Vang0030ss00230, Vang1603s00010, Vang04g11530, Vang04g04030, Vang0380s00110, Vang07g04610, Vang0069ss00560, Vang0005s01300, Vang0718s00050, Vang0112s00390, Vang0483s00120, Vang11g04820, Vang05g06680,
Vang0110s00230, Vang05g00690, Vang10g02190, Vang0022ss01630, Vang0021ss01780, Vang09g00830, Vang0419s00110, Vang01g05180, Vang09g07060, Vang02g06320, Vang09g02930, Vang11g00560, Vang05g06560, Vang0022ss03390, Vang0216s00360, Vang0408s00090, Vang06g24910, Vang03g16500, Vang0867s00020, Vang0260s00070, Vang0017s01150, Vang11g09860, Vang0956s00040, Vang0033ss01610, Vang04g08290,
Vang0022ss00360, Vang0021ss00070, Vang1213s00020, Vang06g19070, Vang03g05800, Vang0114s00320, Vang0460s00020, Vang0868s00040, Vang0010ss03130, Vang0021ss02340, Vang11g00380, Vang11g11390, Vang05g05530, Vang0260s00060, Vang10g02240, Vang07g07980, Vang0888s00030, Vang0005s00580, Vang01g14930, Vang07g04350, Vang06g21170, Vang10g02220, Vang01g10490, Vang0260s00090, Vang04g06050,
Vang0184s00130, Vang02g07240, Vang09g06210, Vang06g17210, Vang0182s00240, Vang10g05810, Vang03g15440, Vang0155s00290, Vang0057ss02390, Vang11g00360, Vang09g03920, Vang0907s00010, Vang0057ss02080, Vang0689s00040, Vang05g08400, Vang04g03130, Vang03g01280, Vang04g13700, Vang0419s00070, Vang10g06360, Vang0496s00080, Vang03g07900, Vang06g23880, Vang02g06500, Vang04g05430,
Vang01g02590, Vang01g17480, Vang0260s00020, Vang06g12440, Vang02g14730, Vang03g06670, Vang0062ss00620, Vang11g11570, Vang07g06310, Vang04g12260, Vang09g08410, Vang0045ss01790, Vang10g05590, Vang0022ss00690, Vang0039ss01630, Vang0206s00030, Vang04g13000, Vang03g17990, Vang10g02490, Vang06g08120, Vang11g07160, Vang0021ss02770, Vang0689s00030, Vang07g01310, Vang06g08200,
Vang06g15570, Vang07g03860, Vang09g04810, Vang10g06190, Vang11g14380, Vang11g10440, Vang0057ss00190, Vang06g06400, Vang07g04230, Vang0021ss02420, Vang03g16310, Vang0332s00110, Vang0642s00010, Vang0505s00030, Vang03g03340, Vang11g01140, Vang02g11790, Vang06g12860, Vang06g01950, Vang11g04150, Vang07g05300, Vang0002ss01730, Vang10g02770, Vang11g04880, Vang0262s00100,
Vang07g06810, Vang04g16810, Vang08g00300, Vang04g08210, Vang09g07950, Vang02g13980, Vang0272s00110, Vang03g09650, Vang09g03340, Vang0057ss00280, Vang0505s00090, Vang01g09470, Vang0295s00170, Vang03g09520, Vang06g00800, Vang10g03960, Vang0623s00100, Vang06g17880, Vang11g12500, Vang07g05370, Vang03g05000, Vang0552s00030, Vang0032ss01040, Vang0816s00030, Vang06g14030

Regulon: Vang0002ss01450 targets
